# One carbon pool by folate - Blautia parvula
KEGG pathway blar00670
Organism: Blautia parvula (Prokaryotes > Bacteria > Clostridia > Blautia)
Derived from the reference map by orthology, which does not show that the pathway is active here.
Class: Metabolism > Metabolism of cofactors and vitamins

C1-unit interconversion, prokaryotes (module M00140, partly present)
(1) Tetrahydrofolate <=> 5,10-Methylenetetrahydrofolate. 5,10-Methylenetetrahydrofolate + Glycine + H2O <=> Tetrahydrofolate + L-Serine (R00945, EC 2.1.2.1). Catalysed by glycine hydroxymethyltransferase: LC508_15010.
(2) 5,10-Methylenetetrahydrofolate <=> 5,10-Methenyltetrahydrofolate. 5,10-Methylenetetrahydrofolate + NADP+ <=> 5,10-Methenyltetrahydrofolate + NADPH (R01220, EC 1.5.1.5). Catalysed by methylenetetrahydrofolate dehydrogenase (NADP+) / methenyltetrahydrofolate cyclohydrolase: LC508_02805.
(3) 5,10-Methenyltetrahydrofolate <=> 10-Formyltetrahydrofolate. 5,10-Methenyltetrahydrofolate + H2O <=> 10-Formyltetrahydrofolate + H+ (R01655, EC 3.5.4.9). Catalysed by methylenetetrahydrofolate dehydrogenase (NADP+) / methenyltetrahydrofolate cyclohydrolase: LC508_02805; methenyltetrahydrofolate cyclohydrolase: LC508_02800, LC508_07940.
(4) 10-Formyltetrahydrofolate <=> Tetrahydrofolate. Reaction R00943. No gene is listed for this step.

Further reactions
* L-Methionine => S-Adenosyl-L-methionine. Orthophosphate + Diphosphate + S-Adenosyl-L-methionine <=> ATP + L-Methionine + H2O (R00177, EC 2.5.1.6). Catalysed by S-adenosylmethionine synthetase: metK (LC508_20745).
* 5-Methyltetrahydrofolate <=> Tetrahydrofolate. 5-Methyltetrahydrofolate + L-Homocysteine <=> Tetrahydrofolate + L-Methionine (R00946, EC 2.1.1.13). Catalysed by 5-methyltetrahydrofolate--homocysteine methyltransferase: LC508_27405.
* Tetrahydrofolate <=> 5,10-Methylenetetrahydrofolate. [Protein]-S8-aminomethyldihydrolipoyllysine + Tetrahydrofolate <=> Dihydrolipoylprotein + 5,10-Methylenetetrahydrofolate + Ammonia (R04125, EC 2.1.2.10). Catalysed by glycine cleavage system T protein (aminomethyltransferase): LC508_22760.
* 5,10-Methylenetetrahydrofolate <=> Dihydrofolate. dUMP + 5,10-Methylenetetrahydrofolate <=> Dihydrofolate + dTMP (R02101, EC 2.1.1.45). Catalysed by thymidylate synthase: thyA (LC508_13325).
* Dihydrofolate <=> Tetrahydrofolate. Tetrahydrofolate + NAD+ <=> Dihydrofolate + NADH + H+ (R00936, EC 1.5.1.3). Catalysed by dihydrofolate reductase: LC508_13320.
* Dihydrofolate <=> Tetrahydrofolate. Tetrahydrofolate + NADP+ <=> Dihydrofolate + NADPH + H+ (R00939, EC 1.5.1.3). Catalysed by dihydrofolate reductase: LC508_13320.
* 5,10-Methylenetetrahydrofolate <=> Tetrahydrofolate. 5,10-Methylenetetrahydrofolate + dUMP + NADPH + H+ <=> Tetrahydrofolate + dTMP + NADP+ (R06613, EC 2.1.1.148). Catalysed by thymidylate synthase (FAD): LC508_19930.
* 5,10-Methylenetetrahydrofolate => 5-Methyltetrahydrofolate. 5-Methyltetrahydrofolate + NAD+ <=> 5,10-Methylenetetrahydrofolate + NADH + H+ (R07168, EC 1.5.1.54). Catalysed by methylenetetrahydrofolate reductase (NADH): LC508_02745.
* 5,10-Methenyltetrahydrofolate => Folinic acid. Folinic acid <=> 5,10-Methenyltetrahydrofolate + H2O (R02300, EC 2.1.2.10). Catalysed by glycine cleavage system T protein (aminomethyltransferase): LC508_22760.
* Folinic acid => 5,10-Methenyltetrahydrofolate. ATP + Folinic acid + H+ <=> ADP + Orthophosphate + 5,10-Methenyltetrahydrofolate (R02301, EC 6.3.3.2). Catalysed by glutamate formiminotransferase / 5-formyltetrahydrofolate cyclo-ligase: ftcD (LC508_07945).
* 5-Formiminotetrahydrofolate <=> Tetrahydrofolate. 5-Formiminotetrahydrofolate + L-Glutamate <=> Tetrahydrofolate + N-Formimino-L-glutamate (R02287, EC 2.1.2.5). Catalysed by glutamate formiminotransferase / 5-formyltetrahydrofolate cyclo-ligase: ftcD.
* 5,10-Methenyltetrahydrofolate => Tetrahydrofolate. 5'-Phosphoribosylglycinamide + 5,10-Methenyltetrahydrofolate + H2O <=> 5'-Phosphoribosyl-N-formylglycinamide + Tetrahydrofolate (R04326, EC 2.1.2.2). Catalysed by phosphoribosylglycinamide formyltransferase 1: purN (LC508_08620).
* Folinic acid => Tetrahydrofolate. Folinic acid + L-Glutamate <=> Tetrahydrofolate + N-Formyl-L-glutamate (R03189, EC 2.1.2.5). Catalysed by glutamate formiminotransferase / 5-formyltetrahydrofolate cyclo-ligase: ftcD.
* 10-Formyltetrahydrofolate <=> Tetrahydrofolate. 10-Formyltetrahydrofolate + 5'-Phosphoribosylglycinamide <=> Tetrahydrofolate + 5'-Phosphoribosyl-N-formylglycinamide (R04325, EC 2.1.2.2). Catalysed by phosphoribosylglycinamide formyltransferase 1: purN.
* 10-Formyltetrahydrofolate <=> Tetrahydrofolate. 10-Formyltetrahydrofolate + 1-(5'-Phosphoribosyl)-5-amino-4-imidazolecarboxamide <=> Tetrahydrofolate + 1-(5'-Phosphoribosyl)-5-formamido-4-imidazolecarboxamide (R04560, EC 2.1.2.3). Catalysed by phosphoribosylaminoimidazolecarboxamide formyltransferase / IMP cyclohydrolase: LC508_10955.
* Folate => Tetrahydrofolate. Tetrahydrofolate + 2 NAD+ <=> Folate + 2 NADH + 2 H+ (R00937, EC 1.5.1.3). Catalysed by dihydrofolate reductase: LC508_13320.
* Folate => Tetrahydrofolate. Tetrahydrofolate + 2 NADP+ <=> Folate + 2 NADPH + 2 H+ (R00940, EC 1.5.1.3). Catalysed by dihydrofolate reductase: LC508_13320.
* Folate <=> Dihydrofolate. Dihydrofolate + NAD+ <=> Folate + NADH + H+ (R02235, EC 1.5.1.3). Catalysed by dihydrofolate reductase: LC508_13320.
* Folate <=> Dihydrofolate. Dihydrofolate + NADP+ <=> Folate + NADPH + H+ (R02236, EC 1.5.1.3). Catalysed by dihydrofolate reductase: LC508_13320.
